AMP biosynthesis via salvage pathway in Alkalicoccus saliphilus

Class: Purine metabolism. Proteins placed by automatic annotation (unreviewed entries).

Sub-pathway: AMP from ADP
Step 1 of 1: adenylate kinase (EC 2.7.4.3). Genes: adk (C6Y45_11125, A0A2T4U4X1)
  AMP + ATP = 2 ADP [RHEA:12973]

Sub-pathway: AMP from adenine
Step 1 of 1: adenine phosphoribosyltransferase (EC 2.4.2.7). Genes: apt (C6Y45_01535, A0A2T4UB53)
  AMP + diphosphate = 5-phospho-alpha-D-ribose 1-diphosphate + adenine [RHEA:16609]
